One subsystem of Path2Models BMID000000141104, a genome-scale metabolic model of Sorghum bicolor: 43 reactions and 113 genes.
The model assigns no subsystems; reactions are grouped by the KEGG pathway of their KEGG reaction, so a group may be only a fragment of its pathway. Arrows are two-way because the pipeline did not curate directions.

- D-fructofuranose 1,6-bisphosphate(4-) ⇌ D-glyceraldehyde 3-phosphate + glycerone phosphate in the intracellular. D-fructose-1,6-bisphosphate D-glyceraldehyde-3-phosphate-lyase (glycerone-phosphate-forming) (EC 4.1.2.13), encoded by SORBI_03g008050 or SORBI_03g043140 or SORBI_04g019020 or SORBI_05g004590 or SORBI_08g004500 or SORBI_10g023850.
- H(+) + NADH(2-) + 3-phosphonato-D-glyceroyl phosphate(4-) ⇌ D-glyceraldehyde 3-phosphate + NAD(+) + phosphate in the intracellular. D-glyceraldehyde-3-phosphate:NAD+ oxidoreductase (phosphorylating) (EC 1.2.1.12, 1.2.1.13, 1.2.1.59), encoded by SORBI_04g004750 or SORBI_04g025120.
- glycerone phosphate ⇌ D-glyceraldehyde 3-phosphate in the intracellular. D-glyceraldehyde-3-phosphate aldose-ketose-isomerase (EC 5.3.1.1), encoded by SORBI_02g031030 or SORBI_03g006130.
- H2O + NADP(+) + D-glyceraldehyde 3-phosphate ⇌ 2 H(+) + 3-phospho-D-glycerate + NADPH in the intracellular. D-glyceraldehyde 3-phosphate:NADP+ oxidoreductase (EC 1.2.1.9), encoded by SORBI_07g021630.
- 3-phospho-D-glycerate ⇌ 2-phospho-D-glycerate in the intracellular. 2-Phospho-D-glycerate 2,3-phosphomutase (EC 5.4.2.1, 5.4.2.4), encoded by SORBI_01g036420 or SORBI_05g002230 or SORBI_05g003020 or SORBI_07g023180 or SORBI_10g007800.
- H2O + phosphoenolpyruvate ⇌ 2-phospho-D-glycerate in the intracellular. 2-phospho-D-glycerate hydro-lyase (phosphoenolpyruvate-forming) (EC 4.2.1.11), encoded by SORBI_01g040040 or SORBI_02g023480.
- 3-phosphonato-D-glyceroyl phosphate(4-) + ADP ⇌ 3-phospho-D-glycerate + ATP in the intracellular. ATP:3-phospho-D-glycerate 1-phosphotransferase (EC 2.7.2.3), encoded by SORBI_09g024340.
- 2 H(+) + 3-phospho-D-glycerate + 2 reduced ferredoxin ⇌ 2 oxidized ferredoxin + H2O + D-glyceraldehyde 3-phosphate in the intracellular. D-glyceraldehyde-3-phosphate:ferredoxin oxidoreductase (EC 1.2.7.5, 1.2.7.6), encoded by SORBI_07g021630.
- H(+) + 3-phosphonato-D-glyceroyl phosphate(4-) + NADPH ⇌ NADP(+) + D-glyceraldehyde 3-phosphate + phosphate in the intracellular. D-glyceraldehyde-3-phosphate:NADP+ oxidoreductase (phosphorylating) (EC 1.2.1.13, 1.2.1.59), encoded by SORBI_04g004750 or SORBI_04g025120.
- H2O + NADP(+) + acetaldehyde ⇌ 2 H(+) + acetate + NADPH in the intracellular. Acetaldehyde:NADP+ oxidoreductase (EC 1.2.1.3, 1.2.1.4, 1.2.1.5), encoded by SORBI_02g025790 or SORBI_04g033420 or SORBI_05g005470 or SORBI_08g004840.
- H2O + acetaldehyde + NAD(+) ⇌ 2 H(+) + NADH(2-) + acetate in the intracellular. Acetaldehyde:NAD+ oxidoreductase (EC 1.17.1.4, 1.2.1.18, 1.2.1.19, 1.2.1.21, 1.2.1.22, 1.2.1.24, 1.2.1.28, 1.2.1.3, 1.2.1.31, 1.2.1.32, 1.2.1.36, 1.2.1.39, 1.2.1.41, 1.2.1.46, 1.2.1.47, 1.2.1.48, 1.2.1.5, 1.2.1.69, 1.2.1.8, 1.5.1.12), encoded by SORBI_02g025790 or SORBI_04g033420 or SORBI_05g005470 or SORBI_08g004840.
- diphosphate(3-) + AMP + acetyl-CoA(4-) ⇌ CoA + acetate + ATP in the intracellular. Acetate:CoA ligase (AMP-forming) (EC 6.2.1.1), encoded by SORBI_04g021370 or SORBI_06g015180.
- CoA + acetate + ATP ⇌ acetyl-CoA(4-) + ADP + phosphate in the intracellular. Acetate:CoA ligase (ADP-forming) (EC 6.2.1.13), encoded by SORBI_04g021370 or SORBI_06g015180.
- dihydrolipoylprotein + acetyl-CoA(4-) ⇌ CoA + [Dihydrolipoyllysine-residue acetyltransferase] S-acetyldihydrolipoyllysine in the intracellular. acetyl-CoA:enzyme N6-(dihydrolipoyl)lysine S-acetyltransferase (EC 2.3.1.12), encoded by SORBI_04g007700 or SORBI_08g005050 or SORBI_01g013540 or SORBI_01g038360 or SORBI_02g029470 or SORBI_02g043900 or SORBI_03g005240 or SORBI_03g013290 or SORBI_04g028450 or SORBI_06g001120 or SORBI_08g021770 or SORBI_09g004430 or SORBI_09g004610 or SORBI_09g023060 or SORBI_10g008820.
- H(+) + [Dihydrolipoyllysine-residue acetyltransferase] S-acetyldihydrolipoyllysine + Thiamine diphosphate ⇌ 2-Hydroxyethyl-ThPP + Enzyme N6-(lipoyl)lysine in the intracellular. R03270 (EC 1.2.4.1), encoded by SORBI_01g013540 or SORBI_02g029470 or SORBI_04g028450 or SORBI_06g001120 or SORBI_08g021770 or SORBI_10g008820 or SORBI_01g038360 or SORBI_02g043900 or SORBI_03g005240 or SORBI_03g013290 or SORBI_04g007700 or SORBI_08g005050 or SORBI_09g004430 or SORBI_09g004610 or SORBI_09g023060.
- H(+) + acetaldehyde + Thiamine diphosphate ⇌ 2-Hydroxyethyl-ThPP in the intracellular. R00755 (EC 4.1.1.1), encoded by SORBI_01g038360 or SORBI_02g043900 or SORBI_03g005240 or SORBI_09g023060.
- H(+) + H(+) + pyruvate + Thiamine diphosphate ⇌ CO(2) + 2-Hydroxyethyl-ThPP in the intracellular. pyruvate:thiamin diphosphate acetaldehydetransferase (decarboxylating) (EC 1.2.4.1, 2.2.1.6, 4.1.1.1), encoded by SORBI_01g038360 or SORBI_02g043900 or SORBI_03g005240 or SORBI_09g023060 or SORBI_01g013540 or SORBI_02g029470 or SORBI_04g028450 or SORBI_06g001120 or SORBI_08g021770 or SORBI_10g008820 or SORBI_04g020680 or SORBI_04g025560 or SORBI_05g006620 or SORBI_03g013290 or SORBI_04g007700 or SORBI_08g005050 or SORBI_09g004430 or SORBI_09g004610.
- H(+) + CO(2) + reduced ferredoxin + acetyl-CoA(4-) ⇌ CoA + oxidized ferredoxin + pyruvate in the intracellular. pyruvate:ferredoxin 2-oxidoreductase (CoA-acetylating) (EC 1.2.7.-, 1.2.7.1), encoded by SORBI_01g013540 or SORBI_02g029470 or SORBI_03g013290 or SORBI_04g007700 or SORBI_04g028450 or SORBI_06g001120 or SORBI_08g005050 or SORBI_08g021770 or SORBI_09g004430 or SORBI_09g004610 or SORBI_10g008820.
- H(+) + NADH(2-) + pyruvate ⇌ (S)-lactate + NAD(+) in the intracellular. (S)-Lactate:NAD+ oxidoreductase (EC 1.1.1.27), encoded by SORBI_04g000580 or SORBI_04g000590.
- H(+) + NADH(2-) + acetaldehyde ⇌ ethanol + NAD(+) in the intracellular. ethanol:NAD+ oxidoreductase (EC 1.1.1.1, 1.1.1.6, 1.1.1.71, 1.1.1.78), encoded by SORBI_01g025570 or SORBI_01g025580 or SORBI_01g044580 or SORBI_01g044590 or SORBI_04g027090 or SORBI_04g037050 or SORBI_05g009350 or SORBI_05g009360.
- H(+) + NADPH + acetaldehyde ⇌ ethanol + NADP(+) in the intracellular. Ethanol:NADP+ oxidoreductase (EC 1.1.1.1, 1.1.1.184, 1.1.1.191, 1.1.1.2, 1.1.1.21, 1.1.1.215, 1.1.1.263, 1.1.1.265, 1.1.1.283, 1.1.1.71, 1.1.1.72, 1.1.1.79, 1.1.1.91), encoded by SORBI_01g025570 or SORBI_01g025580 or SORBI_01g044580 or SORBI_01g044590 or SORBI_04g027090 or SORBI_04g037050 or SORBI_05g009350 or SORBI_05g009360.
- 2 H(+) + 2 ferrocytochrome c + acetaldehyde ⇌ 2 ferricytochrome c + ethanol in the intracellular. ethanol:cytochrome c oxidoreductase (EC 1.1.2.8), encoded by SORBI_01g025570 or SORBI_01g025580 or SORBI_01g044580 or SORBI_01g044590 or SORBI_04g027090 or SORBI_04g037050 or SORBI_05g009350 or SORBI_05g009360.
- 2 H(+) + 2 a reduced cytochrome cL + acetaldehyde ⇌ ethanol + 2 Cytochrome cL in the intracellular. ethanol:cytochrome c oxidoreductase (EC 1.1.2.7), encoded by SORBI_01g025570 or SORBI_01g025580 or SORBI_01g044580 or SORBI_01g044590 or SORBI_04g027090 or SORBI_04g037050 or SORBI_05g009350 or SORBI_05g009360.
- H(+) + NADH(2-) + Enzyme N6-(lipoyl)lysine ⇌ dihydrolipoylprotein + NAD(+) in the intracellular. enzyme N6-(dihydrolipoyl)lysine:NAD+ oxidoreductase (EC 1.8.1.4), encoded by SORBI_03g013290 or SORBI_09g004430 or SORBI_09g004610 or SORBI_06g013930 or SORBI_06g013940 or SORBI_03g012910 or SORBI_01g013540 or SORBI_01g038360 or SORBI_02g029470 or SORBI_02g043900 or SORBI_03g005240 or SORBI_04g007700 or SORBI_04g028450 or SORBI_06g001120 or SORBI_08g005050 or SORBI_08g021770 or SORBI_09g023060 or SORBI_10g008820.
- pyruvate + ATP ⇌ H(+) + ADP + phosphoenolpyruvate in the intracellular. ATP:pyruvate 2-O-phosphotransferase (EC 2.7.1.40), encoded by SORBI_01g005200 or SORBI_01g012240 or SORBI_01g028470 or SORBI_01g036690 or SORBI_02g004550 or SORBI_03g011130 or SORBI_03g030110 or SORBI_05g002900 or SORBI_06g032940 or SORBI_01g028830 or SORBI_02g033710 or SORBI_04g023350 or SORBI_08g017600.
- CO(2) + ADP + phosphoenolpyruvate ⇌ ATP + oxaloacetate in the intracellular. ATP:oxaloacetate carboxy-lyase (transphosphorylating;phosphoenolpyruvate-forming) (EC 4.1.1.49), encoded by SORBI_02g021090 or SORBI_03g008410 or SORBI_03g035090 or SORBI_04g008720 or SORBI_07g014960 or SORBI_10g021330.
- H(+) + oxaloacetate + GTP ⇌ CO(2) + GDP(2-) + phosphoenolpyruvate in the intracellular. GTP:oxaloacetate carboxy-lyase (adding GTP;phosphoenolpyruvate-forming) (EC 4.1.1.32), encoded by SORBI_02g021090 or SORBI_03g008410 or SORBI_03g035090 or SORBI_04g008720 or SORBI_07g014960 or SORBI_10g021330.
- H(+) + CO(2) + phosphoenolpyruvate + IDP ⇌ ITP(3-) + oxaloacetate in the intracellular. ITP:oxaloacetate carboxy-lyase (adding ITP; phosphoenolpyruvate-forming) (EC 4.1.1.32, 4.1.1.49), encoded by SORBI_02g021090 or SORBI_03g008410 or SORBI_03g035090 or SORBI_04g008720 or SORBI_07g014960 or SORBI_10g021330.
- H(+) + D-fructofuranose 1,6-bisphosphate(4-) + ADP ⇌ ATP + beta-D-fructofuranose 6-phosphate(2-) in the intracellular. ATP:D-fructose-6-phosphate 1-phosphotransferase (EC 2.7.1.11), encoded by SORBI_01g004810 or SORBI_01g022370 or SORBI_02g024680 or SORBI_03g003140 or SORBI_03g034060 or SORBI_06g019610 or SORBI_07g021500 or SORBI_09g006030 or SORBI_09g026150 or SORBI_10g003650 or SORBI_10g026540.
- H2O + D-fructofuranose 1,6-bisphosphate(4-) ⇌ beta-D-fructofuranose 6-phosphate(2-) + phosphate in the intracellular. D-Fructose-1,6-bisphosphate 1-phosphohydrolase (EC 3.1.3.11), encoded by SORBI_10g026540 or SORBI_01g004810 or SORBI_01g022370 or SORBI_02g024680 or SORBI_03g003140 or SORBI_03g034060 or SORBI_06g019610 or SORBI_07g021500 or SORBI_09g006030 or SORBI_09g026150 or SORBI_10g003650.
- beta-D-fructofuranose 6-phosphate(2-) ⇌ alpha-D-glucose 6-phosphate(2-) in the intracellular. alpha-D-Glucose 6-phosphate ketol-isomerase (EC 5.3.1.9), encoded by SORBI_02g027000.
- alpha-D-glucose 6-phosphate(2-) ⇌ alpha-D-glucose 1-phosphate(2-) in the intracellular. alpha-D-Glucose 1-phosphate 1,6-phosphomutase (EC 5.4.2.10, 5.4.2.2, 5.4.2.5, 5.4.2.6, 5.4.2.8), encoded by SORBI_01g010280 or SORBI_03g028080.
- alpha-D-glucose 6-phosphate(2-) ⇌ beta-D-glucose 6-phosphate(2-) in the intracellular. alpha-D-Glucose 6-phosphate ketol-isomerase (EC 5.1.3.15, 5.3.1.9), encoded by SORBI_02g027000 or SORBI_03g030040 or SORBI_04g005170 or SORBI_06g031360 or SORBI_07g007530 or SORBI_09g029000.
- beta-D-fructofuranose 6-phosphate(2-) ⇌ beta-D-glucose 6-phosphate(2-) in the intracellular. D-glucose-6-phosphate aldose-ketose-isomerase (EC 5.3.1.9), encoded by SORBI_02g027000.
- H(+) + beta-D-glucose 6-phosphate(2-) + ADP ⇌ beta-D-glucose + ATP in the intracellular. ATP:beta-D-glucose 6-phosphotransferase (EC 2.7.1.1, 2.7.1.2), encoded by SORBI_03g003190 or SORBI_03g033200 or SORBI_03g034230 or SORBI_03g045420 or SORBI_09g005840 or SORBI_09g018720 or SORBI_09g026080.
- beta-D-glucose ⇌ alpha-D-glucose in the intracellular. D-glucose 1-epimerase (EC 5.1.3.3), encoded by SORBI_01g016500 or SORBI_01g025920 or SORBI_01g033970 or SORBI_03g026790 or SORBI_04g010030 or SORBI_04g010040 or SORBI_04g023830 or SORBI_06g018780 or SORBI_06g018800 or SORBI_06g018810 or SORBI_06g018820 or SORBI_06g018830.
- H(+) + alpha-D-glucose 6-phosphate(2-) + ADP ⇌ ATP + alpha-D-glucose in the intracellular. ATP:alpha-D-glucose 6-phosphotransferase (EC 2.7.1.1, 2.7.1.2), encoded by SORBI_03g003190 or SORBI_03g033200 or SORBI_03g034230 or SORBI_03g045420 or SORBI_09g005840 or SORBI_09g018720 or SORBI_09g026080.
- H2O + alpha-D-glucose 6-phosphate(2-) ⇌ phosphate + alpha-D-glucose in the intracellular. alpha-D-Glucose 6-phosphate phosphohydrolase (EC 3.1.3.9), encoded by SORBI_03g003190 or SORBI_03g033200 or SORBI_03g034230 or SORBI_03g045420 or SORBI_09g005840 or SORBI_09g018720 or SORBI_09g026080.
- an oligophosphate + alpha-D-glucose ⇌ an oligophosphate + alpha-D-glucose 6-phosphate(2-) in the intracellular. Polyphosphate:D-glucose 6-phosphotransferase (EC 2.7.1.63), encoded by SORBI_03g003190 or SORBI_03g033200 or SORBI_03g034230 or SORBI_03g045420 or SORBI_09g005840 or SORBI_09g018720 or SORBI_09g026080.
- beta-D-glucose + an oligophosphate ⇌ an oligophosphate + beta-D-glucose 6-phosphate(2-) in the intracellular. Polyphosphate:D-glucose 6-phosphotransferase (EC 2.7.1.63), encoded by SORBI_03g003190 or SORBI_03g033200 or SORBI_03g034230 or SORBI_03g045420 or SORBI_09g005840 or SORBI_09g018720 or SORBI_09g026080.
- H(+) + AMP + beta-D-glucose 6-phosphate(2-) ⇌ beta-D-glucose + ADP in the intracellular. ADP:D-glucose 6-phosphotransferase (EC 2.7.1.147), encoded by SORBI_03g003190 or SORBI_03g033200 or SORBI_03g034230 or SORBI_03g045420 or SORBI_09g005840 or SORBI_09g018720 or SORBI_09g026080.
- H(+) + AMP + alpha-D-glucose 6-phosphate(2-) ⇌ ADP + alpha-D-glucose in the intracellular. ADP:D-glucose 6-phosphotransferase (EC 2.7.1.147), encoded by SORBI_03g003190 or SORBI_03g033200 or SORBI_03g034230 or SORBI_03g045420 or SORBI_09g005840 or SORBI_09g018720 or SORBI_09g026080.
- H(+) + AMP + D-fructofuranose 1,6-bisphosphate(4-) ⇌ ADP + beta-D-fructofuranose 6-phosphate(2-) in the intracellular. ADP:D-fructose-6-phosphate 1-phosphotransferase (EC 2.7.1.146), encoded by SORBI_01g004810 or SORBI_01g022370 or SORBI_02g024680 or SORBI_03g003140 or SORBI_03g034060 or SORBI_06g019610 or SORBI_07g021500 or SORBI_09g006030 or SORBI_09g026150 or SORBI_10g003650 or SORBI_10g026540.

Subsystem: Glycolysis / Gluconeogenesis